Folate transport and metabolism - Camelus ferus (Wild Bactrian camel)
KEGG pathway cfr04981
Organism: Camelus ferus (Wild Bactrian camel) (Eukaryotes > Animals > Mammals > Artiodactyla)
Genes are placed on KEGG's reference pathway by orthology. The organism may not use every step.
Class: Organismal Systems > Digestive system

Genes:
* DHFR (102504862): dihydrofolate reductase isoform X2 [K00287; EC 1.5.1.3]
* MTHFD1 (102504065): C-1-tetrahydrofolate synthase, cytoplasmic isoform X1 [K00288; EC 1.5.1.5, 3.5.4.9, 6.3.4.3]
* BHMT (102523171): betaine--homocysteine S-methyltransferase 1 isoform X1 [K00544; EC 2.1.1.5]
* BHMT2 (102507970): LOW QUALITY PROTEIN: S-methylmethionine--homocysteine S-methyltransferase BHMT2 [K00547; EC 2.1.1.10]
* MTR (102505158): methionine synthase isoform X1 [K00548; EC 2.1.1.13]
* TYMS (102511131): thymidylate synthase [K00560; EC 2.1.1.45]
* 102511475: thymidylate synthase-like [K00560; EC 2.1.1.45]
* SHMT1 (102506187): serine hydroxymethyltransferase, cytosolic isoform X1 [K00600; EC 2.1.2.1]
* SHMT2 (102514718): serine hydroxymethyltransferase, mitochondrial isoform X1 [K00600; EC 2.1.2.1]
* FPGS (102503582): LOW QUALITY PROTEIN: folylpolyglutamate synthase, mitochondrial [K01930; EC 6.3.2.17]
* MTHFS (102506173): 5-formyltetrahydrofolate cyclo-ligase isoform X2 [K01934; EC 6.3.3.2]
* 102510618: solute carrier organic anion transporter family member 1B1 [K05043]
* ABCC1 (102515231): LOW QUALITY PROTEIN: multidrug resistance-associated protein 1 [K05665; EC 7.6.2.3]
* ABCC2 (102504762): LOW QUALITY PROTEIN: canalicular multispecific organic anion transporter 1 [K05666]
* ABCC3 (102515987): canalicular multispecific organic anion transporter 2 [K05667]
* ABCC5 (102515694): multidrug resistance-associated protein 5 isoform X1 [K05668]
* ABCC4 (102519915): multidrug resistance-associated protein 4 isoform X1 [K05673]
* ABCG2 (102524053): broad substrate specificity ATP-binding cassette transporter ABCG2 isoform X1 [K05681]
* 102524086: solute carrier family 22 member 6 isoform X3 [K08203]
* 102524522: solute carrier family 22 member 6 isoform X2 [K08203]
* SLC22A8 (102504248): solute carrier family 22 member 8 isoform X1 [K08205]
* 102517455: folate receptor beta isoform X1 [K13649]
* 102517702: folate receptor alpha-like [K13649]
* SLCO2B1 (102507553): solute carrier organic anion transporter family member 2B1 isoform X1 [K14352]
* FOLH1B (102510657): putative N-acetylated-alpha-linked acidic dipeptidase [K14592; EC 3.4.17.21]
* SLC19A1 (102517451): reduced folate transporter isoform X1 [K14609]
* SLC46A1 (102520521): proton-coupled folate transporter isoform X1 [K14613]
* MTHFR (102505417): methylenetetrahydrofolate reductase isoform X1 [K25004; EC 1.5.1.53]
